Mismatch repair - Aedes aegypti (yellow fever mosquito)
KEGG pathway aag03430
Organism: Aedes aegypti (yellow fever mosquito) (Eukaryotes > Animals > Insects > Diptera)
Genes are placed on KEGG's reference pathway by orthology. The organism may not use every step.
Class: Genetic Information Processing > Replication and repair

DNA mismatch repair (MMR) is a highly conserved biological pathway that plays a key role in maintaining genomic stability. MMR corrects DNA mismatches generated during DNA replication, thereby preventing mutations from becoming permanent in dividing cells. MMR also suppresses homologous recombination and was recently shown to play a role in DNA damage signaling. Defects in MMR are associated with genome-wide instability, predisposition to certain types of cancer including HNPCC, resistance to certain chemotherapeutic agents, and abnormalities in meiosis and sterility in mammalian systems. The Escherichia coli MMR pathway has been extensively studied and is well characterized. In E. coli, the mismatch-activated MutS-MutL-ATP complex licenses MutH to incise the nearest unmethylated GATC sequence. UvrD and an exonuclease generate a gap. This gap is filled by pol III and DNA ligase. The GATC sites are then methylated by Dam. Several human MMR proteins have been identified based on their homology to E. coli MMR proteins. These include human homologs of MutS and MutL. Although E. coli MutS and MutL proteins are homodimers, human MutS and MutL homologs are heterodimers. The role of hemimethylated dGATC sites as a signal for strand discrimination is not conserved from E. coli to human. Human MMR is presumed to be nick-directed in vivo, and is thought to discriminate daughter and template strands using a strand-specific nick.

Genes:
* mtSSB (5567789): single-stranded DNA-binding protein, mitochondrial [K03111]
* Pms2 (5578399): mismatch repair endonuclease PMS2 isoform X1 [K10858]
* Mlh1 (5579834): DNA mismatch repair protein Mlh1 [K08734]
* Msh6 (5575374): probable DNA mismatch repair protein Msh6 [K08737]
* spel1 (5565480): DNA mismatch repair protein spellchecker 1 [K08735]
* Gnf1 (5570075): replication factor C subunit 1 [K10754]
* RfC4 (110675521): replication factor C subunit 2 [K10755]
* 5579952: replication factor C subunit 4 [K10755]
* 110676828: replication factor C subunit 3-like [K10756]
* 5569389: replication factor C subunit 3 [K10756]
* RfC3 (5571978): replication factor C subunit 5 [K10756]
* PCNA (5580247): proliferating cell nuclear antigen [K04802]
* tos (5567596): exonuclease 1 [K10746; EC 3.1.-.-]
* RpA-70 (5576838): replication protein A 70 kDa DNA-binding subunit [K07466]
* RPA2 (5563946): replication protein A 32 kDa subunit [K10739]
* RPA3 (5569011): uncharacterized protein LOC5569011 [K10740]
* PolD1 (5563848): DNA polymerase delta catalytic subunit [K02327; EC 2.7.7.7]
* PolD2 (5569337): DNA polymerase delta small subunit isoform X1 [K02328]
* PolD3 (5563778): neurofilament heavy polypeptide [K03504]
* DNAlig1 (23687986): DNA ligase 1 isoform X2 [K10747; EC 6.5.1.1, 6.5.1.6, 6.5.1.7]
